Lipid IV(A) biosynthesis in Thiopseudomonas denitrificans

Class: Glycolipid biosynthesis. Proteins placed by automatic annotation (unreviewed entries).

Sub-pathway: lipid IV(A) from (3R)-3-hydroxytetradecanoyl-[acyl-carrier-protein] and UDP-N-acetyl-alpha-D-glucosamine
Step 1 of 6: acyl-[acyl-carrier-protein]--UDP-N-acetylglucosamine O-acyltransferase (EC 2.3.1.129). Genes: lpxA (DFQ45_102262, A0A4R6U920)
  a (3R)-hydroxyacyl-[ACP] + UDP-N-acetyl-alpha-D-glucosamine = a UDP-3-O-[(3R)-3-hydroxyacyl]-N-acetyl-alpha-D-glucosamine + holo-[ACP] [RHEA:67812]
Step 2 of 6: UDP-3-O-acyl-N-acetylglucosamine deacetylase (EC 3.5.1.108). Genes: lpxC (DFQ45_10380, A0A4R6TZW1)
  a UDP-3-O-[(3R)-3-hydroxyacyl]-N-acetyl-alpha-D-glucosamine + H2O = a UDP-3-O-[(3R)-3-hydroxyacyl]-alpha-D-glucosamine + acetate [RHEA:67816]
Step 4 of 6: UDP-2,3-diacylglucosamine diphosphatase (EC 3.6.1.54). Genes: lpxH (DFQ45_10162, A0A4R6U0W2)
  UDP-2-N,3-O-bis[(3R)-3-hydroxytetradecanoyl]-alpha-D-glucosamine + H2O = 2-N,3-O-bis[(3R)-3-hydroxytetradecanoyl]-alpha-D-glucosaminyl 1-phosphate + UMP + 2 H(+) [RHEA:25213]
Step 6 of 6: tetraacyldisaccharide 4'-kinase (EC 2.7.1.130). Genes: lpxK (DFQ45_101416, A0A4R6U2R6)
  a lipid A disaccharide + ATP = a lipid IVA + ADP + H(+) [RHEA:67840]
